5-phospho-alpha-D-ribose 1-diphosphate biosynthesis in Ilumatobacter coccineus YM16-304

Class: Metabolic intermediate biosynthesis. Proteins placed by automatic annotation (unreviewed entries).

Sub-pathway: 5-phospho-alpha-D-ribose 1-diphosphate from D-ribose 5-phosphate (route I)
Step 1 of 1: ribose-phosphate diphosphokinase (EC 2.7.6.1). Genes: prs (YM304_33090, A0A6C7EBC8)
  D-ribose 5-phosphate + ATP = 5-phospho-alpha-D-ribose 1-diphosphate + AMP + H(+) [RHEA:15609]
